pantothenate biosynthesis I

Organism: Sorghum bicolor
Source: SorghumCyc 1.0.1 (computationally predicted pathway/genome database)

Identifier: PANTO-PWY
Pathway class: Pantothenate Biosynthesis
Linked pathways: L-valine -> valine biosynthesis; pantothenate -> coenzyme A biosynthesis; β-alanine -> β-alanine biosynthesis III
Expected taxonomic range: Bacteria
Evidence: computational

Reaction steps:
1. L-valine + α-ketoglutarate => L-glutamate + 2-keto-isovalerate (EC 2.6.1.42; BRANCHED-CHAINAMINOTRANSFERVAL-RXN)
   enzyme: branched-chain-amino-acid aminotransferase, putative, expressed, encoded by Sb01g042040.1 (SB01G042040.1), Sb01g042040.2 (SB01G042040.2), Sb01g050250.1 (SB01G050250.1), Sb01g050250.2 (SB01G050250.2), Sb01g029750.1 (SB01G029750.1), Sb01g029750.2 (SB01G029750.2), Sb01g029750.3 (SB01G029750.3), Sb06g025140.1 (SB06G025140.1)
   enzyme: branched-chain-amino-acid transaminase, encoded by Sb09g008180.1 (SB09G008180.1), Sb04g010240.1 (SB04G010240.1), Sb03g000450.1 (SB03G000450.1)
   enzyme: aminotransferase, class IV family protein, expressed, encoded by Sb01g034820.1 (SB01G034820.1), Sb01g034820.2 (SB01G034820.2)
2. 5,10-methylene-THF + 2-keto-isovalerate + H2O => tetrahydrofolate + 2-dehydropantoate (EC 2.1.2.11; 3-CH3-2-OXOBUTANOATE-OH-CH3-XFER-RXN)
   enzyme: 3-methyl-2-oxobutanoate hydroxymethyltransferase, putative, expressed, encoded by Sb03g001180.1 (SB03G001180.1), Sb03g001190.1 (SB03G001190.1), Sb03g001200.1 (SB03G001200.1)
3. 2-dehydropantoate + NADPH => L-pantoate + NADP+ (EC 1.1.1.169; 2-DEHYDROPANTOATE-REDUCT-RXN)
   enzyme: 2-dehydropantoate 2-reductase, encoded by Sb07g009470.1 (SB07G009470.1), Sb03g047310.1 (SB03G047310.1), Sb02g006800.1 (SB02G006800.1)
4. β-alanine + L-pantoate + ATP => pantothenate + diphosphate + AMP (EC 6.3.2.1; PANTOATE-BETA-ALANINE-LIG-RXN)
   enzyme: pantoate--beta-alanine ligase, putative, expressed, encoded by Sb01g000970.1 (SB01G000970.1)

Genes (20): Sb01g042040.1, Sb01g042040.2, Sb01g050250.1, Sb01g050250.2, Sb09g008180.1, Sb04g010240.1, Sb03g000450.1, Sb01g029750.1, Sb01g029750.2, Sb01g029750.3, Sb06g025140.1, Sb01g034820.1, Sb01g034820.2, Sb03g001180.1, Sb03g001190.1, Sb03g001200.1, Sb07g009470.1, Sb03g047310.1, Sb02g006800.1, Sb01g000970.1
